Organism: Danio rerio

Ligands in cell-cell communication lists:
1. bmp2a: listed by CellChatDB; BMP signalling; secreted signaling; KEGG: mmu04350; PMID 26893264
2. bmp2b: listed by CellChatDB; BMP signalling; secreted signaling; KEGG: mmu04350; PMID 26893264
3. bmp4: listed by CellChatDB; BMP signalling; secreted signaling; KEGG: mmu04350; PMID 26893264
4. bmp5: listed by CellChatDB; BMP signalling; secreted signaling; KEGG: mmu04350; PMID 26893264
5. bmp6: listed by CellChatDB; BMP signalling; secreted signaling; KEGG: mmu04350; PMID 26893264
6. gdf5: listed by CellChatDB; BMP signalling; secreted signaling; KEGG: mmu04350; PMID 26893264
7. gdf7: listed by CellChatDB; BMP signalling; secreted signaling; KEGG: mmu04350; PMID 26893264

Receptor: bmpr1ba+acvr2aa